MapMan bin: Phytohormone action > brassinosteroid > biosynthesis > steroid 22-alpha-hydroxylase (DWF4)
Species: Daucus carota
Database: MapMan bin assignment (PLAZA 5.0)
Identifier: 11.3.1.1
Parent bin: Phytohormone action > brassinosteroid > biosynthesis

Genes assigned to this bin (1):
- DCAR_017264
